Organism: Xenopus tropicalis

Inferred computationally, by protein orthology, from the curated human pathway; names of forms and residue numbers follow that pathway's proteins.

Steps (the source gives no order):

Step 1. GNRHR binds GNRHR peptide agonists
Equation: GNRHR peptide agonists [extracellular region] + GNRHR [plasma membrane] -> GNRHR:GNRHR peptide agonists [plasma membrane]
Where:
  GNRHR peptide agonists = any of CL 118532 (1177), HOE 766 (3860), TAP-144 (1175), goserelin (3879), histrelin (3884), nafarelin (3902)
  GNRHR:GNRHR peptide agonists = complex of GNRHR peptide agonists, GNRHR
References, PMID: 17095587, 33745030, 29946962, 11726197, 26398856, 26774084, 31309882, 23290320, 33301485

Step 2. GNRHR binds chemical antagonists
Equation: GNRHR chemical antagonists [extracellular region] + GNRHR [plasma membrane] -> GNRHR:GNRHR chemical antagonists [plasma membrane]
Where:
  GNRHR chemical antagonists = any of elagolix, relugolix, linzagolix
  elagolix = elagolix [Guide to Pharmacology:8362]
  relugolix = relugolix [Guide to Pharmacology:5586]
  linzagolix = Linzagolix [PubChem Compound:16656889]
  GNRHR:GNRHR chemical antagonists = complex of GNRHR chemical antagonists, GNRHR
References, PMID: 19006286, 29889764, 30194661, 21657270, 31461087, 32505383, 32469183, 32507315, 31434540

Step 3. GNRHR binds GNRHR peptide antagonists
Equation: GNRHR peptide antagonists [extracellular region] + GNRHR [plasma membrane] -> GNRHR:GNRHR peptide antagonists [plasma membrane]
Where:
  GNRHR peptide antagonists = any of SB-075 (1190), FE200486 (5585), R 3827 (1188), ganirelix (3877)
  GNRHR:GNRHR peptide antagonists = complex of GNRHR peptide antagonists, GNRHR
References, PMID: 7649152, 21188095, 27126581, 9300077, 25811175, 11679902, 16985933

Members (11): 1175, 1177, 1188, 1190, 3860, 3877, 3879, 3884, 3902, 5585, gnrhr

These steps make up the pathway: Hormone ligand-binding receptors
Reactome R-XTR-375281

Parent pathway: Class A/1 (Rhodopsin-like receptors)

References, PMID: 11917095, 11861490, 11943741, 11750726